Organism: Brassica napus
Source: MapMan bin assignment (PLAZA 5.0)

Genes assigned to this bin (32):
C08p19360, A09p40710, C03p38020, A07p13440, C07p37380, A03p47900, C05p60990, A06p40620, A08p29880, A09p54530, C08p37420, A07p36570, C05p10100, C08p53180, A03p34600, C07p20050, C05p17680, C05p23340, C06p28330, A02p24520, A03p31180, A07p26030, A05p41750, C07p45880, A09p68570,
A06p15430, C09p03850, A06p08500, C06p43970, C03p42060, A09p03620, C02p38750

MapMan bin: Cell wall organisation > hemicellulose > xylan > biosynthesis > galacturonosyltransferase
Identifier: 21.2.2.1.1
Parent bin: Cell wall organisation > hemicellulose > xylan > biosynthesis
